Degradation of flavonoids - Niallia tiangongensis
KEGG pathway ntgc00946
Organism: Niallia tiangongensis (Prokaryotes > Bacteria > Bacilli > Niallia)
The steps and any description are KEGG's general ones. This genome's genes are matched to them by orthology.
Class: Metabolism > Biosynthesis of other secondary metabolites

Flavonoids are polyphenolic compounds with the C6-C3-C6 skeleton structure. Natural flavonoids, including their O-glycoside and C-glycoside forms, are synthesized as plant secondary metabolites and thus ubiquitously found in foods of plant origin. Because of the potential health benefits of dietary flavonoids, there has been much interest in characterizing the involvement of gut microbiome and identifying key metabolites and their interactions. For example, equol metabolized from soy products is known to have estrogenic activity.

Reactions:
- Daidzin => Daidzein. Daidzin + H2O <=> Daidzein + beta-D-Glucose (R13051, EC 3.2.1.21). Catalysed by beta-glucosidase: AB3U99_05370, AB3U99_05435.
- Genistin => Genistein. Genistin + H2O <=> Genistein + beta-D-Glucose (R13052, EC 3.2.1.21). Catalysed by beta-glucosidase: AB3U99_05370, AB3U99_05435.
- Rutin => Isoquercitrin. Rutin + H2O <=> Isoquercitrin + beta-L-Rhamnose (R13063, EC 3.2.1.40). Catalysed by alpha-L-rhamnosidase: AB3U99_05380.
- Isoquercitrin => Quercetin. Isoquercitrin + H2O <=> Quercetin + beta-D-Glucose (R13065, EC 3.2.1.21). Catalysed by beta-glucosidase: AB3U99_05370, AB3U99_05435.
- Naringin => Naringenin 7-O-beta-D-glucoside. Naringin + H2O <=> Naringenin 7-O-beta-D-glucoside + beta-L-Rhamnose (R13064, EC 3.2.1.40). Catalysed by alpha-L-rhamnosidase: AB3U99_05380.
- Naringenin 7-O-beta-D-glucoside => Naringenin. Naringenin 7-O-beta-D-glucoside + H2O <=> Naringenin + beta-D-Glucose (R13081, EC 3.2.1.21). Catalysed by beta-glucosidase: AB3U99_05370, AB3U99_05435.
